Complex: Predicted complex GBP7-GOLGA4-NOL11-UTP4
Organism: Homo sapiens
Complex Portal accession: CPX-11268

Components:
1. GOLGA4 (Golgin subfamily A member 4, UniProt Q13439)
2. GBP7 (Guanylate-binding protein 7, UniProt Q8N8V2)
3. UTP4 (U3 small nucleolar RNA-associated protein 4 homolog, UniProt Q969X6)
4. NOL11 (Nucleolar protein 11, UniProt Q9H8H0)

hu.MAP: huMAP3_14364.1
Evidence: machine learning method evidence used in automatic assertion (ECO:0008004)